Organism: Seinonella peptonophila. Proteins placed by automatic annotation (unreviewed entries).

Sub-pathway: acetyl-CoA from myo-inositol
Step 5 of 7: 5-dehydro-2-deoxygluconokinase (EC 2.7.1.92). Genes: iolC (SAMN05444392_11277, A0A1M5A9D9)
  5-dehydro-2-deoxy-D-gluconate + ATP = 6-phospho-5-dehydro-2-deoxy-D-gluconate + ADP + H(+) [RHEA:13497]
Step 7 of 7: methylmalonate-semialdehyde dehydrogenase (CoA acylating) (EC 1.2.1.27). Genes: iolA (SAMN05444392_11278, A0A1M5A915)
  2-methyl-3-oxopropanoate + NAD(+) + CoA + H2O = propanoyl-CoA + hydrogencarbonate + NADH + H(+) [RHEA:20804]
  3-oxopropanoate + NAD(+) + CoA + H2O = hydrogencarbonate + acetyl-CoA + NADH + H(+) [RHEA:76615]
Step 7 of 7: methylmalonate-semialdehyde dehydrogenase (CoA acylating) (EC 1.2.1.27). Genes: iolA (SAMN05444392_10150, A0A1M4SMU0)
  3-oxopropanoate + NAD(+) + CoA + H2O = hydrogencarbonate + acetyl-CoA + NADH + H(+) [RHEA:76615]
  2-methyl-3-oxopropanoate + NAD(+) + CoA + H2O = propanoyl-CoA + hydrogencarbonate + NADH + H(+) [RHEA:20804]

Pathway: myo-inositol degradation into acetyl-CoA (polyol metabolism) in Seinonella peptonophila.
